EMBL GEMs Altererythrobacter ishigakiensis NBRC 107699: Exchange and demand reactions
Organism: Altererythrobacter ishigakiensis NBRC 107699
137 reactions.

Boundary reactions, extracellular space, both ways: (S)-Propane-1,2-diol; D-Glucose; H2O; H+; 2-Phosphoglycolate; L-Leucine; 3-Methylbutanoic acid; L-Alanine; Chloride; L-Arabinose; 4-Aminobutanoate; Acetaldehyde; Acetate; Choline; Phosphate; Adenosine; Ammonium; L-Malate; D-Alanyl-D-alanine; L-Asparagine; D-Alanine; L-Glutamine; Glycine; L-Arginine; Fe3+; L-Lysine; Ornithine; L-Aspartate; Potassium; L-Proline; Beta-Alanine; Methanol; Butyrate (n-C4:0); Benzoate; Calcium; Catechol; Cellulose (n=6 repeating units); Choline sulfate; Citrate; Magnesium; Mn2+; Co2+; Zinc; Succinate; Formate; Oxalate; CMP; CO2; Cu2+; Cu+; O2; L-Cystathionine; L-Glutamate; Cytidine; Diacetyl; Deoxyadenosine; Decanoate (n-C10:0); Deoxycytidine; 2-Dehydro-3-deoxy-D-gluconate; Dihydroxyacetone; D-Lactate; Dimethyl sulfide; Dimethyl sulfoxide; D-Serine; Deoxyuridine; 1-deoxy-D-xylulose; D-Galacturonate; Ethanolamine; Ethanol; H2; Fe2+; Enterochelin; Fe-enterobactin; Formamide; Folate; D-Fructose; Fumarate; D-Galactose; Reduced glutathione; D-Gluconate; D-Glucarate; D-Glucuronate; Beta-1,3/1,4-glucan (Barley, n=6, Glc beta1->3,4 Glc); Beta-1,3/1,4-glucan (Barley, n=4, Glc beta1->3,4 Glc); Glycine betaine; Glycolate; Glycerol; Oxidized glutathione; Hydrogen peroxide; Guanine; Hydrogen sulfide; L-Histidine; Hypoxanthine; Taurine; Isobutyrate; L-Isoleucine; Myo-Inositol; Lactose; Laminaribiose; Laminarin (n=30 repeat units, beta -1,3 glc); Two linked disacharide pentapeptide murein units (uncrosslinked, middle of chain); Two disacharide linked murein units, pentapeptide crosslinked tetrapeptide (A2pm->D-ala) (middle of chain); Two disacharide linked murein units, pentapeptide corsslinked tripeptide (A2pm->A2pm) (middle of chain); Three linked disacharide pentapeptide murein units (uncrosslinked, middle of chain); Three disacharide linked murein units (pentapeptide crosslinked tetrapeptide (A2pm->D-ala) tetrapeptide corsslinked tetrapeptide (A2pm->D-ala)) (middle of chain); Melibiose; Molybdate; Undecaprenyl-diphospho-N-acetylmuramoyl-(N-acetylglucosamine)-L-ala-D-glu-meso-2,6-diaminopimeloyl-D-ala-D-ala; Undecaprenyl diphosphate; Nitrite; Nitrate; Uridine; Octanoate (n-C8:0); (R)-Pantothenate; Propionate (n-C3:0); L-Prolinylglycine; Pyruvate; Sulfate; L-Valine; Raffinose; Spermidine; D-Sorbitol; Shikimate; Sulfur; Thymidine; Toluene; Thiosulfate; Undecaprenyl phosphate; Xylan (4 backbone units, 1 glcur side chain); Xylotriose; Xylobiose.

Boundary reactions, cytosol, leaves the system: 4-Hydroxy-benzyl alcohol; 5'-deoxyribose; Aminoacetaldehyde; Bis-molybdopterin guanine dinucleotide; Heme O; Siroheme.